Organism: Streptomyces cinnamoneus. Proteins placed by automatic annotation (unreviewed entries).

Sub-pathway: pyridoxal 5'-phosphate from pyridoxine 5'-phosphate
Step 1 of 1: pyridoxal 5'-phosphate synthase (EC 1.4.3.5). Genes: pdxH (BLA24_27500, A0A2G1XCK7)
  pyridoxine 5'-phosphate + O2 = pyridoxal 5'-phosphate + H2O2 [RHEA:15149]
  pyridoxamine 5'-phosphate + O2 + H2O = pyridoxal 5'-phosphate + H2O2 + NH4(+) [RHEA:15817]

Pathway: pyridoxal 5'-phosphate salvage (cofactor metabolism) in Streptomyces cinnamoneus.
